Flagellar assembly - Pedobacter ginsengisoli
KEGG pathway pgs02040
Organism: Pedobacter ginsengisoli (Prokaryotes > Bacteria > Bacteroidota > Pedobacter)
Genes are placed on KEGG's reference pathway by orthology. The organism may not use every step.
Only part of this genome's gene assignments is listed here.
Class: Cellular Processes > Cell motility

[Genes]
- rpoN (CPT03_02660): RNA polymerase sigma-54 factor [K03092]
